Aromatic amino acid biosynthesis in Piscirickettsia salmonis LF-89 ATCC VR-1361

Genome GCF_000300295.4 (Gammaproteobacteria); 16 of 23 orthologous groups present.

- AroGA, 3-deoxy-D-arabino-heptulosonate 7-phosphate (DAHP) synthase (COG2876; EC 2.5.1.54): PSLF89_RS27855 (WP_027242785.1, 338 aa), PSLF89_RS33235 (WP_017377379.1, 332 aa)
- AroB, 3-dehydroquinate synthetase (COG0337; EC 4.2.3.4): PSLF89_RS27830 (WP_036771342.1, 366 aa)
- AroQ, 3-dehydroquinate dehydratase (COG0757; EC 4.2.1.10): PSLF89_RS15505 (WP_017377614.1, 151 aa)
- AroE, Shikimate 5-dehydrogenase (COG0169; EC 1.1.1.25): PSLF89_RS04805 (WP_017376254.1, 280 aa)
- AroK, Shikimate kinase (COG0703; EC 2.7.1.71): PSLF89_RS27840 (WP_080963651.1, 186 aa), PSLF89_RS33045 (WP_017377562.1, 174 aa)
- AroA, 5-enolpyruvylshikimate-3-phosphate synthase (COG0128; EC 2.5.1.19): PSLF89_RS27845 (WP_036771345.1, 434 aa)
- AroC, Chorismate synthase (COG0082; EC 4.2.3.5): PSLF89_RS27835 (WP_027242782.1, 360 aa)
- PheA, Chorismate mutase (COG1605; EC 5.4.99.5): PSLF89_RS25705 (WP_027243025.1, 211 aa), PSLF89_RS27850 (WP_048876041.1, 340 aa)
- PheA2, Prephenate dehydratase (COG0077; EC 4.2.1.51): PSLF89_RS27850 (WP_048876041.1, 340 aa)
- TrpE, Anthranilate/para-aminobenzoate synthases component I (COG0147): PSLF89_RS23745 (WP_230392364.1, 472 aa), PSLF89_RS33270 (WP_017377372.1, 489 aa)
- PabA, Anthranilate/para-aminobenzoate synthase component II (glutamine amidotransferase) (COG0512): PSLF89_RS30110 (WP_017376334.1, 191 aa), PSLF89_RS33265 (WP_017377373.1, 192 aa)
- TrpD, Anthranilate phosphoribosyltransferase glycosyltransferase domain (COG0547; EC 2.4.2.18): PSLF89_RS33260 (WP_230382458.1, 324 aa)
- TrpF, Phosphoribosylanthranilate isomerase (COG0135; EC 5.3.1.24): PSLF89_RS33250 (WP_036771983.1, 223 aa)
- TrpC, Indole-3-glycerol phosphate synthase (COG0134; EC 4.1.1.48): PSLF89_RS33255 (WP_017377375.1, 258 aa)
- TrpA, Tryptophan synthase alpha chain (COG0159; EC 4.2.1.20): PSLF89_RS33240 (WP_144420826.1, 252 aa)
- TrpB, Tryptophan synthase beta chain (COG0133; EC 4.2.1.20): PSLF89_RS33245 (WP_017377377.1, 399 aa)
Not found in this genome: AroG1 (COG0722), AroG2 (COG3200), AroD (COG0710), AroK2 (COG1685), AroH (COG4401), TyrA (COG0287), TrpB2 (COG1350)
